Lipopolysaccharide biosynthesis in Mucilaginibacter terrenus

Class: Bacterial outer membrane biogenesis. Proteins placed by automatic annotation (unreviewed entries).

Member: 3-deoxy-8-phosphooctulonate synthase (EC 2.5.1.55). Genes: DYU05_16965 (A0A3E2NMS9)
  D-arabinose 5-phosphate + phosphoenolpyruvate + H2O = 3-deoxy-alpha-D-manno-2-octulosonate-8-phosphate + phosphate [RHEA:14053]
